Biotin biosynthesis in Dyella japonica A8

Class: Cofactor biosynthesis. Proteins placed by automatic annotation (unreviewed entries).

Sub-pathway: 7,8-diaminononanoate from 8-amino-7-oxononanoate (SAM route)
Step 1 of 1: adenosylmethionine--8-amino-7-oxononanoate transaminase (EC 2.6.1.62). Genes: bioA (HY57_07925, A0A075JZ82)
  (8S)-8-amino-7-oxononanoate + S-adenosyl-L-methionine = S-adenosyl-4-methylsulfanyl-2-oxobutanoate + (7R,8S)-7,8-diammoniononanoate [RHEA:16861]

Sub-pathway: biotin from 7,8-diaminononanoate
Step 2 of 2: biotin synthase (EC 2.8.1.6). Genes: bioB (HY57_02655, A0A075JXD2)
  (4R,5S)-dethiobiotin + (sulfur carrier)-SH + 2 reduced [2Fe-2S]-[ferredoxin] + 2 S-adenosyl-L-methionine = (sulfur carrier)-H + biotin + 2 5'-deoxyadenosine + 2 L-methionine + 2 oxidized [2Fe-2S]-[ferredoxin] [RHEA:22060]

Not placed at a step:
Member: malonyl-[acyl-carrier protein] O-methyltransferase (EC 2.1.1.197). Genes: bioC (HY57_02675, A0A075K1W2)
  malonyl-[ACP] + S-adenosyl-L-methionine = malonyl-[ACP] methyl ester + S-adenosyl-L-homocysteine [RHEA:17105]
